Organism: Roseicitreum antarcticum ZS2-28, genome GCF_014681765.1 (Alphaproteobacteria); 11 of 12 orthologous groups of one pathway present.

- ModA, ABC-type molybdate transport system, periplasmic component (COG0725): H9529_RS14640 (WP_092886402.1, 256 aa)
- ModB, ABC-type molybdate transport system, permease component (COG4149): H9529_RS14645 (WP_092887053.1, 231 aa)
- ModC, ABC-type molybdate transport system, ATPase component (COG4148): H9529_RS14650 (WP_092886404.1, 366 aa)
- MoaA, GTP 3',8-cyclase MoaA (COG2896; EC 4.1.99.22): H9529_RS02880 (WP_092891300.1, 334 aa)
- MoaC, Molybdenum cofactor biosynthesis enzyme MoaC (COG0315; EC 4.6.1.17): H9529_RS05500 (WP_092890710.1, 158 aa)
- MoaE, Molybdopterin synthase catalytic subunit MoaE (COG0314; EC 2.8.1.12): H9529_RS10570 (WP_092890454.1, 147 aa)
- MoaD, Molybdopterin synthase sulfur carrier subunit MoaD (COG1977; EC 2.8.1.12): H9529_RS10565 (WP_092890626.1, 83 aa)
- MobA, Molybdopterin-guanine dinucleotide biosynthesis protein A (COG0746; EC 2.7.7.77): H9529_RS10495 (WP_092890611.1, 222 aa)
- ThiF, Molybdopterin biosynthesis adenylyltransferase (COG0476; EC 2.7.7.80): H9529_RS02065 (WP_092886048.1, 362 aa), H9529_RS20200 (WP_092888419.1, 317 aa)
- MoeA, Molybdopterin Mo-transferase (COG0303; EC 2.10.1.1): H9529_RS05505 (WP_092890713.1, 390 aa)
- MoaB, Molybdopterin adenylyltransferase MoaB/MogA (COG0521; EC 2.7.7.75): H9529_RS12480 (WP_092884722.1, 180 aa)
Not found in this genome: MobB (COG1763)

Pathway or system: Molybdopterin biosynthesis.
